Coenzyme A biosynthesis in Fictibacillus macauensis ZFHKF-1

Class: Cofactor biosynthesis. Proteins placed by automatic annotation (unreviewed entries).

Sub-pathway: CoA from (R)-pantothenate
Step 1 of 5: pantothenate kinase (EC 2.7.1.33). Genes: coaX (A374_16623, I8IXF5), coaA (A374_05296, I8UHP8)
  (R)-pantothenate + ATP = (R)-4'-phosphopantothenate + ADP + H(+) [RHEA:16373]
Step 3 of 5: phosphopantothenoylcysteine decarboxylase (EC 4.1.1.36); phosphopantothenate--cysteine ligase (CTP) (EC 6.3.2.5). Genes: coaBC (A374_12065, I8UE09)
  N-[(R)-4-phosphopantothenoyl]-L-cysteine + H(+) = (R)-4'-phosphopantetheine + CO2 [RHEA:16793]
  (R)-4'-phosphopantothenate + L-cysteine + CTP = N-[(R)-4-phosphopantothenoyl]-L-cysteine + CMP + diphosphate + H(+) [RHEA:19397]
Step 4 of 5: pantetheine-phosphate adenylyltransferase (EC 2.7.7.3). Genes: coaD (A374_12735, I8AGU3)
  (R)-4'-phosphopantetheine + ATP + H(+) = 3'-dephospho-CoA + diphosphate [RHEA:19801]
Step 5 of 5: dephospho-CoA kinase (EC 2.7.1.24). Genes: coaE (A374_09323, I8J0Z1)
  3'-dephospho-CoA + ATP = ADP + CoA + H(+) [RHEA:18245]
